One subsystem of EMBL GEMs Brachybacterium massiliense mt5, a genome-scale metabolic model of Brachybacterium massiliense mt5: 108 reactions and 61 genes.
The model file names no subsystems; reactions are grouped by the subsystem or pathway that their identifiers have in BiGG, VMH, KEGG or MetaCyc, so a group may be only a fragment of its pathway.

1. 2-Acyl-sn-glycero-3-phosphatidate (n-C16:0) transporter via facilitated diffusion (periplasm)
   2-hexadecanoyl-sn-glycerol 3-phosphate [periplasm] → 2-hexadecanoyl-sn-glycerol 3-phosphate [cytosol]

2. 2-Acyl-sn-glycero-3-phosphatidate (n-C16:1) transporter via facilitated diffusion (periplasm)
   2-hexadec-9-enoyl-sn-glycerol 3-phosphate [periplasm] → 2-hexadec-9-enoyl-sn-glycerol 3-phosphate [cytosol]

3. 2-Acyl-sn-glycero-3-phosphatidate (n-C18:0) transporter via facilitated diffusion (periplasm)
   2-octadecanoyl-sn-glycerol 3-phosphate [periplasm] → 2-octadecanoyl-sn-glycerol 3-phosphate [cytosol]

4. 2-Acyl-sn-glycero-3-phosphatidate (n-C18:1) transporter via facilitated diffusion (periplasm)
   2-octadec-11-enoyl-sn-glycerol 3-phosphate [periplasm] → 2-octadec-11-enoyl-sn-glycerol 3-phosphate [cytosol]

5. 2-Acyl-sn-glycero-3-phosphoethanolamine (n-C12:0) transporter via facilitated diffusion (periplasm)
   2-Acyl-sn-glycero-3-phosphoethanolamine (n-C12:0) [periplasm] → 2-Acyl-sn-glycero-3-phosphoethanolamine (n-C12:0) [cytosol]

6. 2-Acyl-sn-glycero-3-phosphoethanolamine (n-C14:0) transporter via facilitated diffusion (periplasm)
   2-Acyl-sn-glycero-3-phosphoethanolamine (n-C14:0) [periplasm] → 2-Acyl-sn-glycero-3-phosphoethanolamine (n-C14:0) [cytosol]

7. 2-Acyl-sn-glycero-3-phosphoethanolamine (n-C14:1) transporter via facilitated diffusion (periplasm)
   2-Acyl-sn-glycero-3-phosphoethanolamine (n-C14:1) [periplasm] → 2-Acyl-sn-glycero-3-phosphoethanolamine (n-C14:1) [cytosol]

8. 2-Acyl-sn-glycero-3-phosphoethanolamine (n-C16:0) transporter via facilitated diffusion (periplasm)
   2-Acyl-sn-glycero-3-phosphoethanolamine (n-C16:0) [periplasm] → 2-Acyl-sn-glycero-3-phosphoethanolamine (n-C16:0) [cytosol]

9. 2-Acyl-sn-glycero-3-phosphoethanolamine (n-C16:1) transporter via facilitated diffusion (periplasm)
   2-Acyl-sn-glycero-3-phosphoethanolamine (n-C16:1) [periplasm] → 2-Acyl-sn-glycero-3-phosphoethanolamine (n-C16:1) [cytosol]

10. 2-Acyl-sn-glycero-3-phosphoethanolamine (n-C18:0) transporter via facilitated diffusion (periplasm)
   2-Acyl-sn-glycero-3-phosphoethanolamine (n-C18:0) [periplasm] → 2-Acyl-sn-glycero-3-phosphoethanolamine (n-C18:0) [cytosol]

11. 2-Acyl-sn-glycero-3-phosphoethanolamine (n-C18:1) transporter via facilitated diffusion (periplasm)
   2-Acyl-sn-glycero-3-phosphoethanolamine (n-C18:1) [periplasm] → 2-Acyl-sn-glycero-3-phosphoethanolamine (n-C18:1) [cytosol]

12. 2-Acyl-sn-glycero-3-phosphoglycerol (n-C12:0) transporter via facilitated diffusion (periplasm)
   2-Acyl-sn-glycero-3-phosphoglycerol (n-C12:0) [periplasm] → 2-Acyl-sn-glycero-3-phosphoglycerol (n-C12:0) [cytosol]

13. 2-Acyl-sn-glycero-3-phosphoglycerol (n-C14:0) transporter via facilitated diffusion (periplasm)
   2-Acyl-sn-glycero-3-phosphoglycerol (n-C14:0) [periplasm] → 2-Acyl-sn-glycero-3-phosphoglycerol (n-C14:0) [cytosol]

14. 2-Acyl-sn-glycero-3-phosphoglycerol (n-C14:1) transporter via facilitated diffusion (periplasm)
   2-Acyl-sn-glycero-3-phosphoglycerol (n-C14:1) [periplasm] → 2-Acyl-sn-glycero-3-phosphoglycerol (n-C14:1) [cytosol]

15. 2-Acyl-sn-glycero-3-phosphoglycerol (n-C16:1) transporter via facilitated diffusion (periplasm)
   2-Acyl-sn-glycero-3-phosphoglycerol (n-C16:1) [periplasm] → 2-Acyl-sn-glycero-3-phosphoglycerol (n-C16:1) [cytosol]

16. 4 hydroxyphenylacetate transport in via proton symport periplasm
   H+ [periplasm] + 4-Hydroxyphenylacetate [periplasm] → H+ [cytosol] + 4-Hydroxyphenylacetate [cytosol]
   Genes: WP_087486452.1

17. 5-Dehydro-D-gluconate transport via proton symport, reversible (periplasm)
   5-Dehydro-D-gluconate [periplasm] + H+ [periplasm] ⇌ 5-Dehydro-D-gluconate [cytosol] + H+ [cytosol]
   Genes: WP_087486221.1

18. Adenine transport via proton symport (reversible) (periplasm)
   Adenine [periplasm] + H+ [periplasm] ⇌ Adenine [cytosol] + H+ [cytosol]
   Genes: WP_087483401.1

19. D-alanyl-D-alanine (DalaDala) transport via ABC system (periplasm)
   ATP [cytosol] + H2O [cytosol] + D-Alanyl-D-alanine [periplasm] → ADP [cytosol] + D-Alanyl-D-alanine [cytosol] + H+ [cytosol] + Phosphate [cytosol]
   Genes: WP_087483197.1 and WP_087483923.1 and WP_087483924.1 and WP_087483958.1 and WP_087484585.1

20. L-alanine transport in via proton symport (periplasm)
   L-Alanine [periplasm] + H+ [periplasm] → L-Alanine [cytosol] + H+ [cytosol]
   Genes: WP_087486440.1

21. L-asparagine reversible transport via proton symport (periplasm)
   L-Asparagine [periplasm] + H+ [periplasm] ⇌ L-Asparagine [cytosol] + H+ [cytosol]

22. Arsenite transporter via sodium antiport (periplasm)
   Arsenite [cytosol] + Sodium [periplasm] → Sodium [cytosol] + Arsenite [periplasm]
   Genes: WP_087484025.1

23. L-aspartate transport in via proton symport (periplasm)
   L-Aspartate [periplasm] + H+ [periplasm] → L-Aspartate [cytosol] + H+ [cytosol]
   Genes: WP_087485902.1

24. Beta-alanine transport in via proton symport (periplasm)
   Beta-Alanine [periplasm] + H+ [periplasm] → Beta-Alanine [cytosol] + H+ [cytosol]
   Genes: WP_087486440.1

25. Cellobiose transport via PEPPyr PTS
   Phosphoenolpyruvate [cytosol] + Cellobiose [extracellular space] → Pyruvate [cytosol] + 6pgg c [cytosol]

26. L-Cysteinylglycine (Cys-Gly) transport via ABC system (periplasm)
   ATP [cytosol] + H2O [cytosol] + Cys-Gly [periplasm] → ADP [cytosol] + Cys-Gly [cytosol] + H+ [cytosol] + Phosphate [cytosol]
   Genes: WP_087483197.1 and WP_087483923.1 and WP_087483924.1 and WP_087483958.1 and WP_087484585.1

27. Choline transport via proton symport (periplasm)
   Choline [periplasm] + H+ [periplasm] → Choline [cytosol] + H+ [cytosol]
   Genes: WP_087483841.1 or WP_087484255.1

28. Chitobiose transport via PEP:Pyr PTS (periplasm)
   Phosphoenolpyruvate [cytosol] + N,N'-diacetylchitobiose [periplasm] → Diacetylchitobiose-6-phosphate [cytosol] + Pyruvate [cytosol]
   Genes: WP_087484698.1

29. D-carnitine outward transport (H+ antiport)
   D-Carnitine [periplasm] + H+ [periplasm] ⇌ D-Carnitine [cytosol] + H+ [cytosol]
   Genes: WP_087483241.1

30. L-carnitine outward transport (H+ antiport)
   L-Carnitine [periplasm] + H+ [periplasm] ⇌ L-Carnitine [cytosol] + H+ [cytosol]
   Genes: WP_087483241.1

31. Cytosine transport in via proton symport (periplasm)
   Cytosine [periplasm] + H+ [periplasm] → Cytosine [cytosol] + H+ [cytosol]
   Genes: WP_087486262.1

32. L-cysteine uptake via ABC system (periplasm), EC 3.6.3.21
   ATP [cytosol] + H2O [cytosol] + L-Cysteine [periplasm] → ADP [cytosol] + L-Cysteine [cytosol] + H+ [cytosol] + Phosphate [cytosol]
   Genes: WP_087483752.1 and WP_087484672.1 and WP_087484967.1

33. D-alanine transport in via proton symport (periplasm)
   D-Alanine [periplasm] + H+ [periplasm] → D-Alanine [cytosol] + H+ [cytosol]
   Genes: WP_087486440.1

34. D-arabinose transport via proton antiport (periplasm)
   H+ [periplasm] + D Arabinose [cytosol] → H+ [cytosol] + D Arabinose [periplasm]
   Genes: WP_087483644.1 or WP_087483925.1

35. D-serine transport in via proton symport (periplasm)
   H+ [periplasm] + D-Serine [periplasm] → H+ [cytosol] + D-Serine [cytosol]
   Genes: WP_087486440.1

36. Ethanesulfonate transport via ABC system (periplasm)
   ATP [cytosol] + H2O [cytosol] + Ethanesulfonate [periplasm] → ADP [cytosol] + Ethanesulfonate [cytosol] + H+ [cytosol] + Phosphate [cytosol]
   Genes: (WP_087483762.1 and WP_087485719.1 and WP_087486396.1) or (WP_087485880.1 and WP_087485881.1 and WP_087486411.1)

37. Iron (II) transport via ABC system (GTP) (periplasm)
   GTP [cytosol] + H2O [cytosol] + Fe2+ [periplasm] → Fe2+ [cytosol] + GDP [cytosol] + H+ [cytosol] + Phosphate [cytosol]
   Genes: WP_087484192.1

38. Iron (III) transport via ABC system (GTP) (periplasm)
   GTP [cytosol] + H2O [cytosol] + Fe3+ [periplasm] → Fe3+ [cytosol] + GDP [cytosol] + H+ [cytosol] + Phosphate [cytosol]
   Genes: WP_087484192.1

39. Enterochelin transport2 via ABC system periplasm
   ATP [cytosol] + Enterochelin [cytosol] + H2O [cytosol] → ADP [cytosol] + H+ [cytosol] + Phosphate [cytosol] + Enterochelin [periplasm]
   Genes: WP_087483741.1

40. L-galactonate transport via proton symport (periplasm)
   L-Galactonate [periplasm] + H+ [periplasm] → L-Galactonate [cytosol] + H+ [cytosol]
   Genes: WP_087485611.1 or WP_087486220.1

41. D-gluconate transport via proton symport, reversible (periplasm)
   D-Gluconate [periplasm] + H+ [periplasm] ⇌ D-Gluconate [cytosol] + H+ [cytosol]
   Genes: WP_087484871.1 or WP_087486221.1

42. D-glucose transport in via proton symport (periplasm)
   D-Glucose [periplasm] + H+ [periplasm] → D-Glucose [cytosol] + H+ [cytosol]
   Genes: WP_087485332.1

43. L-glutamine transport via ABC system (periplasm), EC 3.6.3.21
   ATP [cytosol] + H2O [cytosol] + L-Glutamine [periplasm] → ADP [cytosol] + L-Glutamine [cytosol] + H+ [cytosol] + Phosphate [cytosol]
   Genes: WP_087483753.1 and WP_087484967.1

44. L-glutamate transport via proton symport, reversible (periplasm)
   L-Glutamate [periplasm] + H+ [periplasm] ⇌ L-Glutamate [cytosol] + H+ [cytosol]
   Genes: WP_087485902.1

45. Glycerol transport via channel (periplasm)
   Glycerol [cytosol] ⇌ Glycerol [periplasm]
   Genes: none (spontaneous)

46. Glycine transport in via proton symport (periplasm)
   Glycine [periplasm] + H+ [periplasm] → Glycine [cytosol] + H+ [cytosol]
   Genes: WP_087486440.1

47. H2O transport via diffusion (periplasm)
   H2O [periplasm] ⇌ H2O [cytosol]
   Genes: none (spontaneous)

48. Hexanoate transport via proton symport, reversible (periplasm)
   H+ [periplasm] + Hexanoate (n-C6:0) [periplasm] ⇌ H+ [cytosol] + Hexanoate (n-C6:0) [cytosol]

49. L-histidine transport via ABC system (periplasm), EC 3.6.3.21
   ATP [cytosol] + H2O [cytosol] + L-Histidine [periplasm] → ADP [cytosol] + H+ [cytosol] + L-Histidine [cytosol] + Phosphate [cytosol]
   Genes: WP_087483753.1 and WP_087484967.1

50. L-histidine reversible transport via proton symport (periplasm)
   H+ [periplasm] + L-Histidine [periplasm] ⇌ H+ [cytosol] + L-Histidine [cytosol]
   Genes: WP_087486440.1

51. L-idonate transport via proton symport, reversible (periplasm), EC 3.6.3
   H+ [periplasm] + L-Idonate [periplasm] ⇌ H+ [cytosol] + L-Idonate [cytosol]
   Genes: WP_087486221.1

52. Na+/myo-inositol symporter (periplasm)
   Myo-Inositol [periplasm] + Sodium [periplasm] → Myo-Inositol [cytosol] + Sodium [cytosol]
   Genes: WP_087483862.1

53. Isethionate transport via ABC system (periplasm)
   ATP [cytosol] + H2O [cytosol] + Isethionic acid [periplasm] → ADP [cytosol] + H+ [cytosol] + Isethionic acid [cytosol] + Phosphate [cytosol]
   Genes: (WP_087483762.1 and WP_087485719.1 and WP_087486396.1) or (WP_087484618.1 and WP_087485881.1 and WP_087486411.1) or (WP_087485880.1 and WP_087485881.1 and WP_087486411.1)

54. Lactose transport via proton aniport (periplasm)
   Lactose [cytosol] + H+ [periplasm] → H+ [cytosol] + Lactose [periplasm]
   Genes: WP_087483925.1 or WP_087485191.1

55. Manganese (Mn+2) transport in via proton symport (periplasm)
   H+ [periplasm] + Mn2+ [periplasm] → H+ [cytosol] + Mn2+ [cytosol]
   Genes: WP_087483149.1 and WP_087483150.1 and WP_087485921.1

56. Methanesulfonate transport via ABC system (periplasm)
   ATP [cytosol] + H2O [cytosol] + Methanesulfonate [periplasm] → ADP [cytosol] + H+ [cytosol] + Methanesulfonate [cytosol] + Phosphate [cytosol]
   Genes: (WP_087483762.1 and WP_087485719.1 and WP_087486396.1) or (WP_087485880.1 and WP_087485881.1 and WP_087486411.1)

57. NMN permease (periplasm)
   NMN [periplasm] → NMN [cytosol]
   Genes: WP_087485216.1

58. Phosphatidate transport via ABC system (n-C16:0, periplasm)
   ATP [cytosol] + H2O [cytosol] + 1,2-dihexadecanoyl-sn-glycerol 3-phosphate [cytosol] → ADP [cytosol] + H+ [cytosol] + Phosphate [cytosol] + 1,2-dihexadecanoyl-sn-glycerol 3-phosphate [periplasm]
   Genes: WP_087485911.1 or WP_087486402.1

59. Phosphatidate transport via ABC system (n-C16:1, periplasm)
   ATP [cytosol] + H2O [cytosol] + 1,2-dihexadec-9-enoyl-sn-glycerol 3-phosphate [cytosol] → ADP [cytosol] + H+ [cytosol] + Phosphate [cytosol] + 1,2-dihexadec-9-enoyl-sn-glycerol 3-phosphate [periplasm]
   Genes: WP_087485911.1 or WP_087486402.1

60. Phosphatidate transport via ABC system (n-C18:0, periplasm)
   ATP [cytosol] + H2O [cytosol] + 1,2-dioctadecanoyl-sn-glycerol 3-phosphate [cytosol] → ADP [cytosol] + H+ [cytosol] + Phosphate [cytosol] + 1,2-dioctadecanoyl-sn-glycerol 3-phosphate [periplasm]
   Genes: WP_087485911.1 or WP_087486402.1

61. Phosphatidate transport via ABC system (n-C18:1, periplasm)
   ATP [cytosol] + H2O [cytosol] + 1,2-dioctadec-11-enoyl-sn-glycerol 3-phosphate [cytosol] → ADP [cytosol] + H+ [cytosol] + Phosphate [cytosol] + 1,2-dioctadec-11-enoyl-sn-glycerol 3-phosphate [periplasm]
   Genes: WP_087485911.1 or WP_087486402.1

62. Phenylacetic acid transport via sodium symport MSF
   Sodium [periplasm] + Phenylacetic acid [periplasm] ⇌ Sodium [cytosol] + Phenylacetic acid [cytosol]

63. Phosphatidylethanolamine transport via ABC system (n-C12:0, periplasm)
   ATP [cytosol] + H2O [cytosol] + Phosphatidylethanolamine (didodecanoyl, n-C12:0) [cytosol] → ADP [cytosol] + H+ [cytosol] + Phosphate [cytosol] + Phosphatidylethanolamine (didodecanoyl, n-C12:0) [periplasm]
   Genes: WP_087485771.1 or WP_087485911.1 or WP_087486402.1

64. Phosphatidylethanolamine transport via ABC system (n-C14:0, periplasm)
   ATP [cytosol] + H2O [cytosol] + Phosphatidylethanolamine (ditetradecanoyl, n-C14:0) [cytosol] → ADP [cytosol] + H+ [cytosol] + Phosphate [cytosol] + Phosphatidylethanolamine (ditetradecanoyl, n-C14:0) [periplasm]
   Genes: WP_087485911.1 or WP_087486402.1

65. Phosphatidylethanolamine transport via ABC system (n-C14:1, periplasm)
   ATP [cytosol] + H2O [cytosol] + Phosphatidylethanolamine (ditetradec-7-enoyl, n-C14:1) [cytosol] → ADP [cytosol] + H+ [cytosol] + Phosphate [cytosol] + Phosphatidylethanolamine (ditetradec-7-enoyl, n-C14:1) [periplasm]
   Genes: WP_087485911.1 or WP_087486402.1

66. Phosphatidylethanolamine transport via ABC system (n-C16:0, periplasm)
   ATP [cytosol] + H2O [cytosol] + Phosphatidylethanolamine (dihexadecanoyl, n-C16:0) [cytosol] → ADP [cytosol] + H+ [cytosol] + Phosphate [cytosol] + Phosphatidylethanolamine (dihexadecanoyl, n-C16:0) [periplasm]
   Genes: WP_087485771.1 or WP_087485911.1 or WP_087486402.1

67. Phosphatidylethanolamine transport via ABC system (n-C16:1, periplasm)
   ATP [cytosol] + H2O [cytosol] + Phosphatidylethanolamine (dihexadec-9enoyl, n-C16:1) [cytosol] → ADP [cytosol] + H+ [cytosol] + Phosphate [cytosol] + Phosphatidylethanolamine (dihexadec-9enoyl, n-C16:1) [periplasm]
   Genes: WP_087485771.1 or WP_087485911.1 or WP_087486402.1

68. Phosphatidylethanolamine transport via ABC system (n-C18:0, periplasm)
   ATP [cytosol] + H2O [cytosol] + Phosphatidylethanolamine (dioctadecanoyl, n-C18:0) [cytosol] → ADP [cytosol] + H+ [cytosol] + Phosphate [cytosol] + Phosphatidylethanolamine (dioctadecanoyl, n-C18:0) [periplasm]
   Genes: WP_087485771.1 or WP_087485911.1 or WP_087486402.1

69. Phosphatidylethanolamine transport via ABC system (n-C18:1, periplasm)
   ATP [cytosol] + H2O [cytosol] + Phosphatidylethanolamine (dioctadec-11-enoyl, n-C18:1) [cytosol] → ADP [cytosol] + H+ [cytosol] + Phosphate [cytosol] + Phosphatidylethanolamine (dioctadec-11-enoyl, n-C18:1) [periplasm]
   Genes: WP_087485771.1 or WP_087485911.1 or WP_087486402.1

70. Phosphatidylglycerol transport via ABC system (n-C12:0, periplasm)
   ATP [cytosol] + H2O [cytosol] + Phosphatidylglycerol (didodecanoyl, n-C12:0) [cytosol] → ADP [cytosol] + H+ [cytosol] + Phosphate [cytosol] + Phosphatidylglycerol (didodecanoyl, n-C12:0) [periplasm]
   Genes: WP_087485911.1 or WP_087486402.1

71. Phosphatidylglycerol transport via ABC system (n-C14:0, periplasm)
   ATP [cytosol] + H2O [cytosol] + Phosphatidylglycerol (ditetradecanoyl, n-C14:0) [cytosol] → ADP [cytosol] + H+ [cytosol] + Phosphate [cytosol] + Phosphatidylglycerol (ditetradecanoyl, n-C14:0) [periplasm]
   Genes: WP_087485911.1 or WP_087486402.1

72. Phosphatidylglycerol transport via ABC system (n-C14:1, periplasm)
   ATP [cytosol] + H2O [cytosol] + Phosphatidylglycerol (ditetradec-7-enoyl, n-C14:1) [cytosol] → ADP [cytosol] + H+ [cytosol] + Phosphate [cytosol] + Phosphatidylglycerol (ditetradec-7-enoyl, n-C14:1) [periplasm]
   Genes: WP_087485911.1 or WP_087486402.1

73. Phosphatidylglycerol transport via ABC system (n-C16:0, periplasm)
   ATP [cytosol] + H2O [cytosol] + Phosphatidylglycerol (dihexadecanoyl, n-C16:0) [cytosol] → ADP [cytosol] + H+ [cytosol] + Phosphate [cytosol] + Phosphatidylglycerol (dihexadecanoyl, n-C16:0) [periplasm]
   Genes: WP_087485911.1 or WP_087486402.1

74. Phosphatidylglycerol transport via ABC system (n-C16:1, periplasm)
   ATP [cytosol] + H2O [cytosol] + Phosphatidylglycerol (dihexadec-9-enoyl, n-C16:1) [cytosol] → ADP [cytosol] + H+ [cytosol] + Phosphate [cytosol] + Phosphatidylglycerol (dihexadec-9-enoyl, n-C16:1) [periplasm]
   Genes: WP_087485911.1 or WP_087486402.1

75. Phosphatidylglycerol transport via ABC system (n-C18:0, periplasm)
   ATP [cytosol] + H2O [cytosol] + Phosphatidylglycerol (dioctadecanoyl, n-C18:0) [cytosol] → ADP [cytosol] + H+ [cytosol] + Phosphate [cytosol] + Phosphatidylglycerol (dioctadecanoyl, n-C18:0) [periplasm]
   Genes: WP_087485911.1 or WP_087486402.1

76. Phosphatidylglycerol transport via ABC system (n-C18:1, periplasm)
   ATP [cytosol] + H2O [cytosol] + Phosphatidylglycerol (dioctadec-11-enoyl, n-C18:1) [cytosol] → ADP [cytosol] + H+ [cytosol] + Phosphate [cytosol] + Phosphatidylglycerol (dioctadec-11-enoyl, n-C18:1) [periplasm]
   Genes: WP_087485911.1 or WP_087486402.1

77. Phosphatidylglycerophosphate transport via ABC system (n-C12:0, periplasm)
   ATP [cytosol] + H2O [cytosol] + Phosphatidylglycerophosphate (didodecanoyl, n-C12:0) [cytosol] → ADP [cytosol] + H+ [cytosol] + Phosphate [cytosol] + Phosphatidylglycerophosphate (didodecanoyl, n-C12:0) [periplasm]
   Genes: WP_087485771.1 or WP_087485911.1 or WP_087486402.1

78. Phosphatidylglycerophosphate transport via ABC system (n-C14:0, periplasm)
   ATP [cytosol] + H2O [cytosol] + Phosphatidylglycerophosphate (ditetradecanoyl, n-C14:0) [cytosol] → ADP [cytosol] + H+ [cytosol] + Phosphate [cytosol] + Phosphatidylglycerophosphate (ditetradecanoyl, n-C14:0) [periplasm]
   Genes: WP_087485911.1 or WP_087486402.1

79. Phosphatidylglycerophosphate transport via ABC system (n-C16:0, periplasm)
   ATP [cytosol] + H2O [cytosol] + Phosphatidylglycerophosphate (dihexadecanoyl, n-C16:0) [cytosol] → ADP [cytosol] + H+ [cytosol] + Phosphate [cytosol] + Phosphatidylglycerophosphate (dihexadecanoyl, n-C16:0) [periplasm]
   Genes: WP_087485771.1 or WP_087485911.1 or WP_087486402.1

80. Phosphatidylglycerophosphate transport via ABC system (n-C18:0, periplasm)
   ATP [cytosol] + H2O [cytosol] + Phosphatidylglycerophosphate (dioctadecanoyl, n-C18:0) [cytosol] → ADP [cytosol] + H+ [cytosol] + Phosphate [cytosol] + Phosphatidylglycerophosphate (dioctadecanoyl, n-C18:0) [periplasm]
   Genes: WP_087485771.1 or WP_087485911.1 or WP_087486402.1

81. Phosphatidylglycerophosphate transport via ABC system (n-C18:1, periplasm)
   ATP [cytosol] + H2O [cytosol] + Phosphatidylglycerophosphate (dioctadec-11-enoyl, n-C18:1) [cytosol] → ADP [cytosol] + H+ [cytosol] + Phosphate [cytosol] + Phosphatidylglycerophosphate (dioctadec-11-enoyl, n-C18:1) [periplasm]
   Genes: WP_087485771.1 or WP_087485911.1 or WP_087486402.1

82. Protoheme transport via ABC system (periplasm), EC 3.6.3.41
   ATP [cytosol] + H2O [cytosol] + Protoheme [cytosol] → ADP [cytosol] + H+ [cytosol] + Phosphate [cytosol] + Protoheme [periplasm]

83. L-phenylalanine reversible transport via proton symport (periplasm)
   H+ [periplasm] + L-Phenylalanine [periplasm] ⇌ H+ [cytosol] + L-Phenylalanine [cytosol]
   Genes: WP_087486440.1

84. Na+/Propionate symporter (periplasm)
   Sodium [periplasm] + Propionate (n-C3:0) [periplasm] → Sodium [cytosol] + Propionate (n-C3:0) [cytosol]
   Genes: WP_087485998.1

85. L-Prolinylglycine (Pro-Gly) transport via ABC system (periplasm)
   ATP [cytosol] + H2O [cytosol] + L-Prolinylglycine [periplasm] → ADP [cytosol] + H+ [cytosol] + Phosphate [cytosol] + L-Prolinylglycine [cytosol]
   Genes: WP_087483197.1 and WP_087483923.1 and WP_087483924.1 and WP_087483958.1 and WP_087484585.1

86. L-proline reversible transport via proton symport (periplasm)
   H+ [periplasm] + L-Proline [periplasm] ⇌ H+ [cytosol] + L-Proline [cytosol]
   Genes: WP_087483241.1 or WP_087486437.1

87. Na+/Proline-L symporter (periplasm)
   Sodium [periplasm] + L-Proline [periplasm] → Sodium [cytosol] + L-Proline [cytosol]
   Genes: WP_087485998.1

88. Putrescine transport via ABC system (periplasm), EC 3.6.3.31
   ATP [cytosol] + H2O [cytosol] + Putrescine [periplasm] → ADP [cytosol] + H+ [cytosol] + Phosphate [cytosol] + Putrescine [cytosol]
   Genes: WP_087483948.1

89. D-ribose transport via ABC system (periplasm), EC 3.6.3.17
   ATP [cytosol] + H2O [cytosol] + D-Ribose [periplasm] → ADP [cytosol] + H+ [cytosol] + Phosphate [cytosol] + D-Ribose [cytosol]
   Genes: WP_087484830.1

90. Salmochelin S4 transport via ABC system periplasm
   ATP [cytosol] + H2O [cytosol] + Salmochelin-S4 [cytosol] → ADP [cytosol] + H+ [cytosol] + Phosphate [cytosol] + Salmochelin-S4 [periplasm]
   Genes: WP_087483741.1

91. L-tryptophan reversible transport via proton symport (periplasm)
   H+ [periplasm] + L-Tryptophan [periplasm] ⇌ H+ [cytosol] + L-Tryptophan [cytosol]
   Genes: WP_087486440.1

92. L-tyrosine reversible transport via proton symport (periplasm)
   H+ [periplasm] + L-Tyrosine [periplasm] ⇌ H+ [cytosol] + L-Tyrosine [cytosol]
   Genes: WP_087486440.1

93. Uracil transport in via proton symport (periplasm)
   H+ [periplasm] + Uracil [periplasm] → H+ [cytosol] + Uracil [cytosol]
   Genes: WP_087484724.1

94. Uridine transport in via proton symport (periplasm)
   H+ [periplasm] + Uridine [periplasm] ⇌ H+ [cytosol] + Uridine [cytosol]

95. D-xylose transport via ABC system (periplasm)
   ATP [cytosol] + H2O [cytosol] + D-Xylose [periplasm] → ADP [cytosol] + H+ [cytosol] + Phosphate [cytosol] + D-Xylose [cytosol]
   Genes: WP_053917797.1 and WP_087483953.1 and WP_087483954.1

96. D-xylose transport in via proton symport (periplasm)
   H+ [periplasm] + D-Xylose [periplasm] → H+ [cytosol] + D-Xylose [cytosol]
   Genes: WP_087485237.1

97. L-arabinose transport via proton symport (periplasm)
   L-Arabinose [periplasm] + H+ [periplasm] ⇌ L-Arabinose [cytosol] + H+ [cytosol]

98. L-arabinose transport via proton antiport (periplasm)
   L-Arabinose [cytosol] + H+ [periplasm] → H+ [cytosol] + L-Arabinose [periplasm]
   Genes: WP_087483925.1

99. Arsenate reversible transport via symport (periplasm)
   H+ [periplasm] + Arsenate [periplasm] ⇌ Arsenate [cytosol] + H+ [cytosol]
   Genes: WP_087484662.1

100. Arsenate transporter via sodium antiport (periplasm)
   Arsenate [cytosol] + Sodium [periplasm] → Sodium [cytosol] + Arsenate [periplasm]
   Genes: WP_087484025.1

101. Glutathione export via ABC system (cytoplasm to periplasm)
   ATP [cytosol] + Reduced glutathione [cytosol] + H2O [cytosol] → ADP [cytosol] + H+ [cytosol] + Phosphate [cytosol] + Reduced glutathione [periplasm]
   Genes: WP_087483252.1

102. Reduced glutathione via ABC system (periplasm)
   ATP [cytosol] + H2O [cytosol] + Reduced glutathione [periplasm] → ADP [cytosol] + Reduced glutathione [cytosol] + H+ [cytosol] + Phosphate [cytosol]
   Genes: WP_087483198.1 and WP_087484327.1 and WP_087484587.1 and WP_087486244.1

103. L-lysine transport via ABC system (periplasm), EC 3.6.3.21
   ATP [cytosol] + H2O [cytosol] + L-Lysine [periplasm] → ADP [cytosol] + H+ [cytosol] + L-Lysine [cytosol] + Phosphate [cytosol]
   Genes: WP_087483753.1 and WP_087484967.1

104. L-lysine transport out via proton antiport (cytoplasm to periplasm)
   L-Lysine [cytosol] + H+ [periplasm] → H+ [cytosol] + L-Lysine [periplasm]
   Genes: WP_087486182.1

105. Melibiose transport in via symport (periplasm)
   H+ [periplasm] + Melibiose [periplasm] → H+ [cytosol] + Melibiose [cytosol]
   Genes: WP_087485237.1

106. Melibiose transport in via antiport (periplasm)
   Melibiose [cytosol] + H+ [periplasm] → H+ [cytosol] + Melibiose [periplasm]
   Genes: WP_087483925.1

107. L-threonine efflux transport via proton antiport (periplasm)
   L-Threonine [cytosol] + H+ [periplasm] → H+ [cytosol] + L-Threonine [periplasm]
   Genes: WP_087485299.1

108. L-threonine reversible transport via proton symport (periplasm)
   H+ [periplasm] + L-Threonine [periplasm] ⇌ H+ [cytosol] + L-Threonine [cytosol]

Subsystem: Transport, Inner Membrane